GMP biosynthesis via salvage pathway in Oceanibaculum indicum P24

Class: Purine metabolism. Proteins placed by automatic annotation (unreviewed entries).

Sub-pathway: GMP from guanine
Step 1 of 1: hypoxanthine phosphoribosyltransferase (EC 2.4.2.8); xanthine phosphoribosyltransferase (EC 2.4.2.22). Genes: gpt (P24_09811, K2IZ95)
  IMP + diphosphate = hypoxanthine + 5-phospho-alpha-D-ribose 1-diphosphate [RHEA:17973]
  GMP + diphosphate = guanine + 5-phospho-alpha-D-ribose 1-diphosphate [RHEA:25424]
  XMP + diphosphate = xanthine + 5-phospho-alpha-D-ribose 1-diphosphate [RHEA:10800]
